L-tryptophan degradation via kynurenine pathway in Belnapia rosea

Class: Amino-acid degradation. Proteins placed by automatic annotation (unreviewed entries).

Sub-pathway: L-kynurenine from L-tryptophan
Step 1 of 2: tryptophan 2,3-dioxygenase (EC 1.13.11.11). Genes: kynA (SAMN04487779_101977, A0A1G7AG80)
  L-tryptophan + O2 = N-formyl-L-kynurenine [RHEA:24536]
